Organism: Cenchrus purpureus
Source: MapMan bin assignment (PLAZA 5.0)

Genes assigned to this bin (5):
GWHGAORA006143 GWHGAORA028712 GWHGAORA049554 GWHGAORA049732 GWHGAORA063993

MapMan bin: Cell cycle organisation > DNA replication > elongation > DNA-tracking platform > sliding clamp protein (PCNA)
Identifier: 13.2.3.4.1
Parent bin: Cell cycle organisation > DNA replication > elongation > DNA-tracking platform
